Riboflavin biosynthesis in Rhodococcus spongiicola

Class: Cofactor biosynthesis. Proteins placed by automatic annotation (unreviewed entries).

Sub-pathway: 2-hydroxy-3-oxobutyl phosphate from D-ribulose 5-phosphate
Step 1 of 1: 3,4-dihydroxy-2-butanone-4-phosphate synthase (EC 4.1.99.12); GTP cyclohydrolase II (EC 3.5.4.25). Genes: ribBA (EF834_09755, A0A3S3AAC8)
  D-ribulose 5-phosphate = (2S)-2-hydroxy-3-oxobutyl phosphate + formate + H(+) [RHEA:18457]
  GTP + 4 H2O = 2,5-diamino-6-hydroxy-4-(5-phosphoribosylamino)-pyrimidine + formate + 2 phosphate + 3 H(+) [RHEA:23704]

Sub-pathway: 5-amino-6-(D-ribitylamino)uracil from GTP
Step 2 of 4: diaminohydroxyphosphoribosylaminopyrimidine deaminase (EC 3.5.4.26); 5-amino-6-(5-phosphoribosylamino)uracil reductase (EC 1.1.1.193). Genes: ribD (EF834_09765, A0A3S3E0X9)
  2,5-diamino-6-hydroxy-4-(5-phosphoribosylamino)-pyrimidine + H2O + H(+) = 5-amino-6-(5-phospho-D-ribosylamino)uracil + NH4(+) [RHEA:21868]
  5-amino-6-(5-phospho-D-ribitylamino)uracil + NADP(+) = 5-amino-6-(5-phospho-D-ribosylamino)uracil + NADPH + H(+) [RHEA:17845]

Sub-pathway: riboflavin from 2-hydroxy-3-oxobutyl phosphate and 5-amino-6-(D-ribitylamino)uracil
Step 1 of 2: 6,7-dimethyl-8-ribityllumazine synthase (EC 2.5.1.78). Genes: ribH (EF834_09750, A0A438AXI3)
  (2S)-2-hydroxy-3-oxobutyl phosphate + 5-amino-6-(D-ribitylamino)uracil = 6,7-dimethyl-8-(1-D-ribityl)lumazine + phosphate + 2 H2O + H(+) [RHEA:26152]
